Pathway: RNA polymerase - Aerococcus urinaehominis
KEGG pathway auh03020
Organism: Aerococcus urinaehominis (Prokaryotes > Bacteria > Bacilli > Aerococcus)
Projected from a reference pathway through KEGG orthologs, so not all of it need apply to this organism.
Class: Genetic Information Processing > Transcription

## Genes
AWM75_04220: DNA-directed RNA polymerase subunit beta [K03043; EC 2.7.7.6]
AWM75_04215: DNA-directed RNA polymerase subunit beta' [K03046; EC 2.7.7.6]
AWM75_03505: DNA-directed RNA polymerase subunit alpha [K03040; EC 2.7.7.6]
AWM75_02735: DNA-directed RNA polymerase subunit omega [K03060; EC 2.7.7.6]
AWM75_03955: DNA-directed RNA polymerase subunit delta [K03048]
